Protein homeostasis > ubiquitin-proteasome system > 26S proteasome > 20S core particle > alpha-type components > component alpha type-2
Oryza alta, MapMan bin assignment (PLAZA 5.0)

Identifier: 19.2.5.1.1.2
Parent bin: Protein homeostasis > ubiquitin-proteasome system > 26S proteasome > 20S core particle > alpha-type components

Genes assigned to this bin (4):
GWHGAZTO019672 GWHGAZTO024357 GWHGAZTO071338 GWHGAZTO074480
